A KEGG organism pathway
Organism: Metarhizium robertsii (Eukaryotes > Fungi > Ascomycetes > Sordariomycetes)
The steps and any description are KEGG's general ones. This genome's genes are matched to them by orthology.

[Reaction sequence 1]
(1) Dolichyl phosphate => N-Acetyl-D-glucosaminyldiphosphodolichol. UDP-N-acetyl-alpha-D-glucosamine + Dolichyl phosphate <=> UMP + N-Acetyl-D-glucosaminyldiphosphodolichol (R05969, EC 2.7.8.15). Catalysed by UDP-N-acetylglucosamine--dolichyl-phosphate N-acetylglucosaminephosphotransferase: MAA_10399.
(2) N-Acetyl-D-glucosaminyldiphosphodolichol => N,N'-Chitobiosyldiphosphodolichol. UDP-N-acetyl-D-glucosamine + N-Acetyl-D-glucosaminyldiphosphodolichol <=> UDP + N,N'-Chitobiosyldiphosphodolichol (R05970, EC 2.4.1.141). Catalysed by beta-1,4-N-acetylglucosaminyltransferase: MAA_02953; beta-1,4-N-acetylglucosaminyltransferase: MAA_08588.
(3) N,N'-Chitobiosyldiphosphodolichol => (GlcNAc)2 (Man)1 (PP-Dol)1. GDP-D-mannose + N,N'-Chitobiosyldiphosphodolichol <=> GDP + G00003 (R05972, EC 2.4.1.142). Catalysed by beta-1,4-mannosyltransferase: MAA_05105.
(4) (GlcNAc)2 (Man)1 (PP-Dol)1 => (GlcNAc)2 (Man)2 (PP-Dol)1. GDP-D-mannose + G00003 <=> GDP + G00004 (R05973, EC 2.4.1.132). Catalysed by alpha-1,3/alpha-1,6-mannosyltransferase: MAA_08596.
(5) (GlcNAc)2 (Man)2 (PP-Dol)1 => (GlcNAc)2 (Man)3 (PP-Dol)1. GDP-D-mannose + G00004 <=> GDP + G00005 (R06238, EC 2.4.1.257). Catalysed by alpha-1,3/alpha-1,6-mannosyltransferase: MAA_08596.
(6) (GlcNAc)2 (Man)3 (PP-Dol)1 => (GlcNAc)2 (Man)4 (PP-Dol)1. G00005 + GDP-D-mannose <=> G10526 + GDP (R06127, EC 2.4.1.131). Catalysed by alpha-1,2-mannosyltransferase: MAA_02636.
(7) (GlcNAc)2 (Man)4 (PP-Dol)1 => (GlcNAc)2 (Man)5 (PP-Dol)1. G10526 + GDP-D-mannose <=> G00006 + GDP (R06128, EC 2.4.1.131). Catalysed by alpha-1,2-mannosyltransferase: MAA_02636.
(8) (GlcNAc)2 (Man)5 (PP-Dol)1 => (GlcNAc)2 (Man)6 (PP-Dol)1. Dolichyl phosphate D-mannose + G00006 <=> Dolichyl phosphate + G10595 (R06258, EC 2.4.1.258). Catalysed by alpha-1,3-mannosyltransferase: MAA_07040.
(9) (GlcNAc)2 (Man)6 (PP-Dol)1 => (GlcNAc)2 (Man)7 (PP-Dol)1. Dolichyl phosphate D-mannose + G10595 <=> Dolichyl phosphate + G10596 (R06259, EC 2.4.1.259). Catalysed by alpha-1,2-mannosyltransferase: MAA_06273.
(10) (GlcNAc)2 (Man)7 (PP-Dol)1 => (GlcNAc)2 (Man)8 (PP-Dol)1. Dolichyl phosphate D-mannose + G10596 <=> Dolichyl phosphate + G10597 (R06260, EC 2.4.1.260). Catalysed by alpha-1,6-mannosyltransferase: MAA_07235.
(11) (GlcNAc)2 (Man)8 (PP-Dol)1 => (GlcNAc)2 (Man)9 (PP-Dol)1. Dolichyl phosphate D-mannose + G10597 <=> Dolichyl phosphate + G00007 (R06261, EC 2.4.1.261). Catalysed by alpha-1,2-mannosyltransferase: MAA_06273.
(12) From the substrate of step 1: Dolichyl phosphate => Dolichyl beta-D-glucosyl phosphate. UDP-glucose + Dolichyl phosphate <=> UDP + Dolichyl beta-D-glucosyl phosphate (R01005, EC 2.4.1.117). Catalysed by dolichyl-phosphate beta-glucosyltransferase: MAA_06326.
(13) Dolichyl beta-D-glucosyl phosphate + (GlcNAc)2 (Man)9 (PP-Dol)1 => (Glc)1 (GlcNAc)2 (Man)9 (PP-Dol)1. Dolichyl D-glucosyl phosphate + G00007 <=> Dolichyl phosphate + G10598 (R06262, EC 2.4.1.267). Catalysed by alpha-1,3-glucosyltransferase: MAA_03384.
(14) (Glc)1 (GlcNAc)2 (Man)9 (PP-Dol)1 => (Glc)2 (GlcNAc)2 (Man)9 (PP-Dol)1. Dolichyl D-glucosyl phosphate + G10598 <=> Dolichyl phosphate + G10599 (R06263, EC 2.4.1.265). Catalysed by alpha-1,3-glucosyltransferase: MAA_08949.
(15) (Glc)2 (GlcNAc)2 (Man)9 (PP-Dol)1 => (Glc)3 (GlcNAc)2 (Man)9 (PP-Dol)1. Dolichyl D-glucosyl phosphate + G10599 <=> Dolichyl phosphate + G00008 (R06264, EC 2.4.1.256). Catalysed by alpha-1,2-glucosyltransferase: MAA_07026.

[Reaction sequence 2]
(1) (Glc)3 (GlcNAc)2 (Man)9 (Asn)1 => (Glc)2 (GlcNAc)2 (Man)9 (Asn)1. H2O + G00009 <=> beta-D-Glucose + G00171 (R05979, EC 3.2.1.106). Catalysed by mannosyl-oligosaccharide glucosidase: MAA_01473.
(2) (Glc)2 (GlcNAc)2 (Man)9 (Asn)1 => (Glc)1 (GlcNAc)2 (Man)9 (Asn)1. H2O + G00171 <=> D-Glucose + G00010 (R05980, EC 3.2.1.207). Catalysed by mannosyl-oligosaccharide alpha-1,3-glucosidase: MAA_06231.
(3) (Glc)1 (GlcNAc)2 (Man)9 (Asn)1 => (GlcNAc)2 (Man)9 (Asn)1. H2O + G00010 <=> D-Glucose + G00011 (R05981, EC 3.2.1.207). Catalysed by mannosyl-oligosaccharide alpha-1,3-glucosidase: MAA_06231.
(4) (GlcNAc)2 (Man)9 (Asn)1 => (GlcNAc)2 (Man)8 (Asn)1. H2O + G00011 <=> D-Mannose + G10694 (R06722, EC 3.2.1.209). Catalysed by endoplasmic reticulum Man9GlcNAc2 1,2-alpha-mannosidase: MAA_04109.
(5) (GlcNAc)2 (Man)8 (Asn)1 => (GlcNAc)2 (Man)5 (Asn)1. G10694 + 3 H2O <=> G00012 + 3 D-Mannose (R12479, EC 3.2.1.113). Catalysed by mannosyl-oligosaccharide alpha-1,2-mannosidase: MAA_02006, MAA_03432, MAA_04584, MAA_05506, MAA_05570, MAA_08798.

[Further reactions]
(GlcNAc)4 (Man)3 (Asn)1 => (GlcNAc)5 (Man)3 (Asn)1. UDP-N-acetyl-D-glucosamine + G00015 <=> UDP + G00019 (R05986, EC 2.4.1.144). Catalysed by beta-1,4-mannosyl-glycoprotein beta-1,4-N-acetylglucosaminyltransferase: MAA_08195, MAA_08557.
(Glc)3 (GlcNAc)2 (Man)9 (PP-Dol)1 + Protein asparagine => Dolichyl diphosphate + (Glc)3 (GlcNAc)2 (Man)9 (Asn)1. Protein asparagine + G00008 <=> Dolichyl diphosphate + G00009 (R05976, EC 2.4.99.18). Catalysed by dolichyl-diphosphooligosaccharide---protein glycosyltransferase: MAA_04270; dolichyl-diphosphooligosaccharide---protein glycosyltransferase subunit 1 (ribophorin I): MAA_04210; dolichyl-diphosphooligosaccharide---protein glycosyltransferase subunit 2 (ribophorin II): MAA_08964; dolichyl-diphosphooligosaccharide---protein glycosyltransferase subunit DAD1/OST2: MAA_04387; dolichyl-diphosphooligosaccharide---protein glycosyltransferase subunit 3/6: MAA_08237; dolichyl-diphosphooligosaccharide---protein glycosyltransferase subunit DDOST/WBP1: MAA_10257.
GDP-mannose + Dolichyl phosphate => Dolichyl phosphate D-mannose. GDP-mannose + Dolichyl phosphate <=> GDP + Dolichyl phosphate D-mannose (R01009, EC 2.4.1.83). Catalysed by dolichol-phosphate mannosyltransferase: MAA_09871; dolichol phosphate-mannose biosynthesis regulatory protein: MAA_06016; dolichol-phosphate mannosyltransferase subunit 3: MAA_02341.
Dolichyl diphosphate => Dolichyl phosphate. Dolichyl diphosphate + H2O <=> Dolichyl phosphate + Orthophosphate (R01004, EC 3.6.1.43). Catalysed by dolichyldiphosphatase: MAA_07290.
Polyprenol => Dolichol. Dolichol + NADP+ <=> Polyprenol + NADPH + H+ (R12299, EC 1.3.1.94). Catalysed by 3-oxo-5-alpha-steroid 4-dehydrogenase 3 / polyprenol reductase: MAA_05987.
ditrans,polycis-Polyprenal => Dolichal. Dolichal + NADP+ <=> ditrans,polycis-Polyprenal + NADPH + H+ (R13444, EC 1.3.1.94). Catalysed by 3-oxo-5-alpha-steroid 4-dehydrogenase 3 / polyprenol reductase: MAA_05987.

[Interactions and regulation (reference wiring, genes placed by orthology)]
MAA_04109 [MAN1B] is linked to MAA_02006 [MAN1A_C] group (MAA_02006 [MAN1A_C], MAA_03432 [MAN1A_C], MAA_04584 [MAN1A_C], MAA_05506 [MAN1A_C], MAA_05570 [MAN1A_C], MAA_08798 [MAN1A_C]) (relation type not given).

The pathway described above: N-Glycan biosynthesis - Metarhizium robertsii
KEGG pathway maj00510
Class: Metabolism > Glycan biosynthesis and metabolism

[Modules complete in this genome]
N-glycan precursor biosynthesis (M00055)
N-glycosylation by oligosaccharyltransferase (M00072)
N-glycan precursor trimming (M00073)
